Organism: Homo sapiens

Components:
RAB2A (Ras-related protein Rab-2A, UniProt P61019)
GARIN1A (Golgi-associated RAB2 interactor protein 1A, UniProt Q6NXP2)
FAM114A1 (Protein NOXP20, UniProt Q8IWE2)
RAB2B (Ras-related protein Rab-2B, UniProt Q8WUD1)
UPF2 (Regulator of nonsense transcripts 2, UniProt Q9HAU5)

hu.MAP: huMAP3_12124.1
Evidence: machine learning method evidence used in automatic assertion (ECO:0008004)

Complex: Predicted complex FAM114A1-GARIN1A-RAB2A-RAB2B and others
Complex Portal accession: CPX-21281